Entner-Doudoroff pathway in Basfia succiniciproducens JF4016

Genome GCF_011455875.1 (Gammaproteobacteria); 1 of 1 orthologous groups present.

- Eda, 2-keto-3-deoxy-6-phosphogluconate aldolase (COG0800; EC 4.1.2.14): A4G13_RS00600 (WP_090654264.1, 212 aa), A4G13_RS00690 (WP_090654287.1, 212 aa)
